# Cell division > cell cycle organisation > sister chromatid separation > spindle assembly checkpoint machinery > mitotic checkpoint kinase (BUB1)

Organism: Lotus japonicus
Source: MapMan bin assignment (MapMan store resource 543)

Genes assigned to this bin (1):
- lotjagi3g1v0452200

Identifier: 13.2.5.5.1
Parent bin: Cell division > cell cycle organisation > sister chromatid separation > spindle assembly checkpoint machinery
